# Thyroid hormone synthesis - Saimiri boliviensis boliviensis (Bolivian squirrel monkey)
KEGG pathway sbq04918
Organism: Saimiri boliviensis boliviensis (Bolivian squirrel monkey) (Eukaryotes > Animals > Mammals > Primates)
Derived from the reference map by orthology, which does not show that the pathway is active here.
Class: Organismal Systems > Endocrine system

Thyroid hormones triiodothyronine (T3) and thyroxine (T4) are essential for normal development, growth and metabolic homeostasis in all vertebrates, and synthesized in the thyroid gland. The functional unit of the thyroid gland is the follicle, delimited by a monolayer of thyrocytes. Polarized thyrocytes surround the follicular lumen; with their basal and apical surfaces facing the bloodstream and the lumen, respectively. To synthesize thyroid hormones, thyrocytes take up iodide at their basal side and concentrate it into the lumen. They also secrete in this lumen the specialized protein thyroglobulin (TG) which serves as a store for the hormones. In the follicular lumen oxidation of iodine, iodination of tyrosines (MIT, 3-monoiodotyrosine; DIT, 3,5-diiodotyrosine) and coupling of iodotyrosines takes place on tyrosine residues in TG, resulting in T3 and T4 synthesis. Iodinated TG is resorbed through the apical membrane and degraded to form T3/T4 in lysosomes; the T3/T4 is then secreted through the basal membrane.

## Interactions and regulation (reference wiring, genes placed by orthology)
TSHB/CGA activates TSHR.
TSHR activates GNAS/104652116 [GNAS] and GNAQ.
GNAQ activates PLCB3 group (PLCB3, PLCB4, PLCB1, PLCB2).
PLCB3 group activates Diacylglycerol and D-myo-Inositol 1,4,5-trisphosphate.
D-myo-Inositol 1,4,5-trisphosphate activates ITPR1/ITPR2/ITPR3.
Diacylglycerol activates PRKCA/PRKCB/PRKCG.
PRKCA/PRKCB/PRKCG activates PAX8 and CREB1 group (CREB1, ATF2, ATF4, CREB3L3, CREB3L4, CREB3L2, CREB3L1, CREB3, CREB5, ATF6B).
CREB1 group induces expression of TG.
PAX8 induces expression of TG.
GNAS/104652116 [GNAS] activates ADCY1 group (ADCY1, ADCY2, ADCY3, ADCY4, ADCY5, ADCY6, ADCY7, ADCY8, ADCY9).
ADCY1 group activates 3',5'-Cyclic AMP.
3',5'-Cyclic AMP activates PRKACA group (PRKACA, PRKACG, PRKACB, 101034152 [PKA]).
PRKACA group activates PAX8 and CREB1 group.
ASGR1/ASGR2 binds TG.
DUOXA2 activates DUOX1/DUOX2.
3-Iodo-L-tyrosine binds TG.
3,5-Diiodo-L-tyrosine binds TG.
Triiodothyronine binds TG.
Thyroxine binds TG.
LRP2 binds TG.

## Genes
GSR (101046251): glutathione reductase (NADPH) [K00383; EC 1.8.1.7]
TPO (101037216): LOW QUALITY PROTEIN: thyroid peroxidase [K00431; EC 1.11.1.8]
GPX5 (101032618): glutathione peroxidase [K00432; EC 1.11.1.9]
GPX8 (101035874): glutathione peroxidase [K00432; EC 1.11.1.9]
GPX6 (101041642): glutathione peroxidase [K00432; EC 1.11.1.9]
GPX3 (101048550): glutathione peroxidase [K00432; EC 1.11.1.9]
GPX1 (101051751): glutathione peroxidase [K00432; EC 1.11.1.9]
GPX2 (101054464): glutathione peroxidase [K00432; EC 1.11.1.9]
GPX7 (104653240): glutathione peroxidase [K00432; EC 1.11.1.9]
FXYD2 (104650672): sodium/potassium-transporting ATPase subunit gamma isoform X1 [K01538]
101035314: sodium/potassium-transporting ATPase subunit alpha-4 [K01539; EC 7.2.2.13]
ATP1A2 (101035941): sodium/potassium-transporting ATPase subunit alpha-2 [K01539; EC 7.2.2.13]
ATP1A1 (101041249): sodium/potassium-transporting ATPase subunit alpha-1 [K01539; EC 7.2.2.13]
ATP1A3 (101044048): sodium/potassium-transporting ATPase subunit alpha-3 [K01539; EC 7.2.2.13]
ATP1B3 (101028686): sodium/potassium-transporting ATPase subunit beta-3 [K01540]
ATP1B2 (101044391): sodium/potassium-transporting ATPase subunit beta-2 [K01540]
ATP1B1 (101053320): sodium/potassium-transporting ATPase subunit beta-1 [K01540]
101053553: LOW QUALITY PROTEIN: sodium/potassium-transporting ATPase subunit beta-3-like [K01540]
ATP1B4 (101053863): protein ATP1B4 isoform X2 [K01540]
PRKCA (101046010): protein kinase C alpha type isoform X1 [K02677; EC 2.7.11.13]
TSHR (101037988): thyrotropin receptor [K04249]
101034152: cAMP-dependent protein kinase catalytic subunit gamma-like [K04345; EC 2.7.11.11]
PRKACA (101036705): cAMP-dependent protein kinase catalytic subunit alpha isoform X1 [K04345; EC 2.7.11.11]
PRKACG (101043989): cAMP-dependent protein kinase catalytic subunit gamma isoform X1 [K04345; EC 2.7.11.11]
PRKACB (101047300): cAMP-dependent protein kinase catalytic subunit beta isoform X1 [K04345; EC 2.7.11.11]
ATF4 (101034435): cyclic AMP-dependent transcription factor ATF-4 [K04374]
ATF2 (101035834): cyclic AMP-dependent transcription factor ATF-2 isoform X1 [K04450]
GNAS (101043452): guanine nucleotide-binding protein G(s) subunit alpha isoforms XLas isoform X1 [K04632]
104652116: neuroendocrine secretory protein 55 [K04632]
GNAQ (101051855): guanine nucleotide-binding protein G(q) subunit alpha [K04634]
ITPR1 (101029556): inositol 1,4,5-trisphosphate receptor type 1 isoform X1 [K04958]
ITPR2 (101049881): inositol 1,4,5-trisphosphate receptor type 2 [K04959]
ITPR3 (101048916): inositol 1,4,5-trisphosphate receptor type 3 [K04960]
TSHB (101038043): thyrotropin subunit beta [K05251]
PLCB3 (101029401): 1-phosphatidylinositol 4,5-bisphosphate phosphodiesterase beta-3 [K05858; EC 3.1.4.11]
PLCB4 (101046851): 1-phosphatidylinositol 4,5-bisphosphate phosphodiesterase beta-4 isoform X3 [K05858; EC 3.1.4.11]
PLCB1 (101047168): 1-phosphatidylinositol 4,5-bisphosphate phosphodiesterase beta-1 isoform X2 [K05858; EC 3.1.4.11]
PLCB2 (101052271): 1-phosphatidylinositol 4,5-bisphosphate phosphodiesterase beta-2 isoform X1 [K05858; EC 3.1.4.11]
CREB1 (101034085): cyclic AMP-responsive element-binding protein 1 isoform X1 [K05870]
LRP2 (101041475): low density lipoprotein-related protein 2 [K06233]
ADCY1 (101027981): adenylate cyclase type 1 isoform X1 [K08041; EC 4.6.1.1]
ADCY2 (101043334): adenylate cyclase type 2 [K08042; EC 4.6.1.1]
ADCY3 (101040601): adenylate cyclase type 3 [K08043; EC 4.6.1.1]
ADCY4 (101044688): adenylate cyclase type 4 isoform X2 [K08044; EC 4.6.1.1]
ADCY5 (101049747): adenylate cyclase type 5 isoform X1 [K08045; EC 4.6.1.1]
ADCY6 (101037803): adenylate cyclase type 6 isoform X2 [K08046; EC 4.6.1.1]
ADCY7 (101032672): adenylate cyclase type 7 isoform X1 [K08047; EC 4.6.1.1]
ADCY8 (101034552): adenylate cyclase type 8 [K08048; EC 4.6.1.1]
ADCY9 (101052034): adenylate cyclase type 9 isoform X2 [K08049; EC 4.6.1.1]
CANX (101030099): calnexin [K08054]
CGA (101032263): glycoprotein hormones alpha chain isoform X2 [K08522]
CREB5 (101054090): cyclic AMP-responsive element-binding protein 5 isoform X1 [K09047]
CREB3L3 (101036473): cyclic AMP-responsive element-binding protein 3-like protein 3 isoform X1 [K09048]
CREB3L4 (101041199): cyclic AMP-responsive element-binding protein 3-like protein 4 isoform X4 [K09048]
CREB3L2 (101042795): cyclic AMP-responsive element-binding protein 3-like protein 2 isoform X1 [K09048]
CREB3L1 (101044974): cyclic AMP-responsive element-binding protein 3-like protein 1 [K09048]
CREB3 (101052885): cyclic AMP-responsive element-binding protein 3 [K09048]
ATF6B (101047355): LOW QUALITY PROTEIN: cyclic AMP-dependent transcription factor ATF-6 beta [K09049]
PAX8 (101036832): paired box protein Pax-8 isoform X1 [K09293]
NKX2-1 (101045016): homeobox protein Nkx-2.1 isoform X1 [K09342]
FOXE1 (101042232): forkhead box protein E1 [K09398]
HSP90B1 (101038228): endoplasmin [K09487]
HSPA5 (101050180): 78 kDa glucose-regulated protein [K09490; EC 5.6.1.10]
PDIA4 (101052678): protein disulfide-isomerase A4 [K09582; EC 5.3.4.1]
ASGR1 (101029355): asialoglycoprotein receptor 1 [K10063]
ASGR2 (101053220): asialoglycoprotein receptor 2 [K10064]
TG (101041023): thyroglobulin [K10809]
DUOX1 (101043225): dual oxidase [K13411; EC 1.6.3.1, 1.11.1.-]
DUOX2 (101045049): dual oxidase [K13411; EC 1.6.3.1, 1.11.1.-]
SLC5A5 (101032392): solute carrier family 5 (sodium/iodide cotransporter), member 5 [K14385]
SLC26A4 (101052610): pendrin [K14702]
ALB (101046645): serum albumin [K16141]
IYD (101036070): iodotyrosine deiodinase [K17231; EC 1.21.1.1]
DUOXA2 (101044280): dual oxidase maturation factor 2 [K17232]
PRKCB (101039384): protein kinase C beta type isoform X1 [K19662; EC 2.7.11.13]
PRKCG (101032613): protein kinase C gamma type [K19663; EC 2.7.11.13]
TTR (101034809): transthyretin [K20731]
SERPINA7 (101044646): LOW QUALITY PROTEIN: thyroxine-binding globulin [K20734]
